Pathway: Valine, leucine and isoleucine biosynthesis - Helicobacter suis
KEGG pathway hsh00290
Organism: Helicobacter suis (Prokaryotes > Bacteria > Campylobacterota > Helicobacter)
Derived from the reference map by orthology, which does not show that the pathway is active here.
Class: Metabolism > Amino acid metabolism

## Valine/isoleucine biosynthesis, pyruvate => valine / 2-oxobutanoate => isoleucine (module M00019, partly present)
Step 1: Pyruvate => (S)-2-Acetolactate. Reaction R00226. No gene is listed for this step.
Step 2: (S)-2-Acetolactate <=> 3-Hydroxy-3-methyl-2-oxobutanoic acid (R05071, EC 1.1.1.86). Catalysed by ketol-acid reductoisomerase: ilvC (NHP194022_01770).
Step 3: 3-Hydroxy-3-methyl-2-oxobutanoic acid <=> (R)-2,3-Dihydroxy-3-methylbutanoate. (R)-2,3-Dihydroxy-3-methylbutanoate + NADP+ <=> 3-Hydroxy-3-methyl-2-oxobutanoic acid + NADPH + H+ (R04440, EC 1.1.1.86). Catalysed by ketol-acid reductoisomerase: ilvC.
- Alternative to steps 2-3: (S)-2-Acetolactate => (R)-2,3-Dihydroxy-3-methylbutanoate. (R)-2,3-Dihydroxy-3-methylbutanoate + NADP+ <=> (S)-2-Acetolactate + NADPH + H+ (R04439, EC 1.1.1.86). Catalysed by ketol-acid reductoisomerase: ilvC.
Step 4: (R)-2,3-Dihydroxy-3-methylbutanoate => 3-Methyl-2-oxobutanoic acid. Reaction R04441. No gene is listed for this step.
Step 5: 3-Methyl-2-oxobutanoic acid => L-Valine. L-Valine + 2-Oxoglutarate <=> 3-Methyl-2-oxobutanoic acid + L-Glutamate (R01214, EC 2.6.1.42). Catalysed by branched-chain amino acid aminotransferase: ilvE (NHP194022_14360).
Step 6: New starting compound: 2-Oxobutanoate => (S)-2-Aceto-2-hydroxybutanoate. Reaction R08648. No gene is listed for this step.
Step 7: (S)-2-Aceto-2-hydroxybutanoate <=> (R)-3-Hydroxy-3-methyl-2-oxopentanoate (R05069, EC 1.1.1.86). Catalysed by ketol-acid reductoisomerase: ilvC.
Step 8: (R)-3-Hydroxy-3-methyl-2-oxopentanoate <=> (R)-2,3-Dihydroxy-3-methylpentanoate. (R)-2,3-Dihydroxy-3-methylpentanoate + NADP+ <=> (R)-3-Hydroxy-3-methyl-2-oxopentanoate + NADPH + H+ (R05068, EC 1.1.1.86). Catalysed by ketol-acid reductoisomerase: ilvC.
Step 9: (R)-2,3-Dihydroxy-3-methylpentanoate => (S)-3-Methyl-2-oxopentanoic acid. Reaction R05070. No gene is listed for this step.
Step 10: (S)-3-Methyl-2-oxopentanoic acid => L-Isoleucine. L-Isoleucine + 2-Oxoglutarate <=> (S)-3-Methyl-2-oxopentanoic acid + L-Glutamate (R02199, EC 2.6.1.42). Catalysed by branched-chain amino acid aminotransferase: ilvE.

## Further reactions
- L-Leucine <=> 4-Methyl-2-oxopentanoate. L-Leucine + 2-Oxoglutarate <=> 4-Methyl-2-oxopentanoate + L-Glutamate (R01090, EC 2.6.1.42). Catalysed by branched-chain amino acid aminotransferase: ilvE.
